One subsystem of EMBL GEMs Paracoccus sphaerophysae HAMBI 3106, a genome-scale metabolic model of Paracoccus sphaerophysae HAMBI 3106: 6 reactions and 6 genes.
The model file names no subsystems; reactions are grouped by the subsystem or pathway that their identifiers have in BiGG, VMH, KEGG or MetaCyc, so a group may be only a fragment of its pathway.

1. Glycerol-3-phosphate dehydrogenase (FAD), EC 1.1.99.5
   FAD + Glycerol 3-phosphate -> Dihydroxyacetone phosphate + FADH2  (cytosol)
   Genes: WP_036717228.1

2. Gamma-hydroxybutyrate dehydrogenase (NADPH), EC 1.1.1.-, 1.1.1.
   H+ + NADPH + Succinic semialdehyde <-> Gamma-hydroxybutyrate + NADP+  (cytosol)
   Genes: WP_036719834.1

3. Isobutyryl-CoA mutase, EC 5.4.99.13
   Butanoyl-CoA <-> Isobutyryl-CoA  (cytosol)

4. Inositol 2-dehydrogenase, EC 1.1.1.18
   Myo-Inositol + NAD+ -> H+ + NADH + 2-Inosose  (cytosol)
   Genes: WP_084115675.1

5. 3-oxoacid CoA-transferase (Succinyl-CoA: acetoacetate), EC 2.8.3.5
   Acetoacetate + Succinyl-CoA -> Acetoacetyl-CoA + Succinate  (cytosol)
   Genes: WP_036721372.1 or WP_036721375.1 or (WP_036721372.1 and WP_036721375.1)

6. Pyruvate,phosphate dikinase., EC 2.7.9.1
   ATP + Phosphate + Pyruvate -> AMP + H+ + Phosphoenolpyruvate + Diphosphate  (cytosol)
   Genes: WP_052042192.1

Subsystem: Central Metabolism